Arginine and proline metabolism - Pseudolactococcus piscium
KEGG pathway lpk00330
Organism: Pseudolactococcus piscium (Prokaryotes > Bacteria > Bacilli > Pseudolactococcus)
Derived from the reference map by orthology, which does not show that the pathway is active here.
Class: Metabolism > Amino acid metabolism

Proline biosynthesis, glutamate => proline (module M00015, complete in this genome)
1) L-Glutamate => L-Glutamyl 5-phosphate. ATP + L-Glutamate <=> ADP + L-Glutamyl 5-phosphate (R00239, EC 2.7.2.11). Catalysed by glutamate 5-kinase: proB (LACPI_0937).
2) L-Glutamyl 5-phosphate => L-Glutamate 5-semialdehyde. L-Glutamate 5-semialdehyde + Orthophosphate + NADP+ <=> L-Glutamyl 5-phosphate + NADPH + H+ (R03313, EC 1.2.1.41). Catalysed by glutamate-5-semialdehyde dehydrogenase: proA (LACPI_0940).
3) L-Glutamate 5-semialdehyde <=> (S)-1-Pyrroline-5-carboxylate. L-Glutamate 5-semialdehyde <=> (S)-1-Pyrroline-5-carboxylate + H2O (R03314). Non-enzymatic.
4) (S)-1-Pyrroline-5-carboxylate <=> L-Proline. L-Proline + NADP+ <=> (S)-1-Pyrroline-5-carboxylate + NADPH + H+ (R01251, EC 1.5.1.2). Catalysed by pyrroline-5-carboxylate reductase: LACPI_2057.

Further reactions
- (S)-1-Pyrroline-5-carboxylate <=> L-Proline. L-Proline + NAD+ <=> (S)-1-Pyrroline-5-carboxylate + NADH + H+ (R01248, EC 1.5.1.2). Catalysed by pyrroline-5-carboxylate reductase: LACPI_2057.
- 4-Guanidinobutanamide => 4-Guanidinobutanoate. 4-Guanidinobutanamide + H2O <=> 4-Guanidinobutanoate + Ammonia (R03180, EC 3.5.1.4). Catalysed by amidase: LACPI_2263.
- Agmatine => N-Carbamoylputrescine. Agmatine + H2O <=> N-Carbamoylputrescine + Ammonia (R01416, EC 3.5.3.12). Catalysed by agmatine deiminase: aguA (LACPI_2111).
- Putrescine => N-Acetylputrescine. Acetyl-CoA + Putrescine <=> CoA + N-Acetylputrescine (R01154, EC 2.3.1.57). Catalysed by diamine N-acetyltransferase: LACPI_1217.
- L-1-Pyrroline-3-hydroxy-5-carboxylate => Hydroxyproline. Hydroxyproline + NAD+ <=> L-1-Pyrroline-3-hydroxy-5-carboxylate + NADH + H+ (R03291, EC 1.5.1.2). Catalysed by pyrroline-5-carboxylate reductase: LACPI_2057.
- L-1-Pyrroline-3-hydroxy-5-carboxylate => Hydroxyproline. Hydroxyproline + NADP+ <=> L-1-Pyrroline-3-hydroxy-5-carboxylate + NADPH + H+ (R03293, EC 1.5.1.2). Catalysed by pyrroline-5-carboxylate reductase: LACPI_2057.

Modules complete in this genome
- Proline biosynthesis, glutamate => proline (M00015)
